Organism: Vombatus ursinus. Proteins placed by automatic annotation (unreviewed entries).

Member: sulfite oxidase (EC 1.8.3.1). Genes: SUOX (A0A4X2M9K5)
  sulfite + O2 + H2O = sulfate + H2O2 [RHEA:24600]

Pathway: sulfur metabolism (energy metabolism) in Vombatus ursinus.
